EMBL GEMs Peptoclostridium acidaminophilum DSM 3953: Reactions with no subsystem
Organism: Peptoclostridium acidaminophilum DSM 3953
12 reactions and 14 genes.

reaction | equation | compartment | EC | gene rule | PMID
Arsenate reductase (thioredoxin) | Arsenate + Reduced thioredoxin => Arsenite + H2O + Oxidized thioredoxin | cytosol | 1.20.4.4 | WP_025436871.1 | -
Cysteine lyase (nadph) | L-Cysteine + H+ + NADPH => L-Alanine + Hydrogen sulfide + NADP+ | cytosol | - | WP_025436400.1 | -
Biomass reaction | 0.000215957 10-Formyltetrahydrofolate + 0.497466 L-Alanine + 0.000215957 S-Adenosyl-L-methionine + 0.286451 L-Arginine + 0.233442 L-Asparagine + 0.233442 L-Aspartate + 52.4155 ATP + 0.00504062 Calcium + 0.00504062 Chloride + 0.000557809 CoA + 9.68419e-05 Co2+ + 0.129292 CTP + 0.000686609 Cu2+ + 0.0886878 L-Cysteine + 0.0253397 DATP + 0.0261638 DCTP + 0.0261638 DGTP + 0.0253397 DTTP + 0.000215957 FAD + 0.00650293 Fe2+ + 0.00756142 Fe3+ + 0.254849 L-Glutamine + 0.254849 L-Glutamate + 0.59329 Glycine + 0.208303 GTP + 47.0666 H2O + 0.0917461 L-Histidine + 0.281354 L-Isoleucine + 0.189029 Potassium + 0.436303 L-Leucine + 0.332324 L-Lysine + 0.148832 L-Methionine + 0.00840103 Magnesium + 0.000215957 5,10-Methylenetetrahydrofolate + 0.000669178 Mn2+ + 9.68419e-05 Menaquinol 8 + 0.00177318 NAD+ + 0.000432883 NADP+ + 0.179414 L-Phenylalanine + 0.214074 L-Proline + 0.000215957 Pyridoxal 5'-phosphate + 0.000215957 Riboflavin + 0.208977 L-Serine + 0.004201 Sulfate + 0.000215957 5,6,7,8-Tetrahydrofolate + 0.000215957 Thiamine diphosphate + 0.245675 L-Threonine + 0.0550478 L-Tryptophan + 0.133541 L-Tyrosine + 0.0968419 Undecaprenyl-diphospho-N-acetylmuramoyl-(N-acetylglucosamine)-L-ala-D-glu-meso-2,6-diaminopimeloyl-D-ala-D-ala + 0.139553 UTP + 0.409798 L-Valine + 0.000330231 Zinc => 52.2462 ADP + 52.2462 H+ + 52.242 Phosphate + 0.749462 Diphosphate | cytosol | - | - | -
Glutaredoxin reductase | Glutaredoxin (oxidized) + 2 Reduced glutathione => Glutaredoxin (reduced) + Oxidized glutathione | cytosol | 1.8.4.2 | WP_025434459.1 | -
IMP cyclohydrolase | 5-Formamido-1-(5-phospho-D-ribosyl)imidazole-4-carboxamide => H2O + IMP | cytosol | 3.5.4.10 | WP_025435995.1 | -
Acetohydroxy acid isomeroreductase | (S)-2-Acetolactate + H+ + NADPH => (R)-2,3-Dihydroxy-3-methylbutanoate + NADP+ | cytosol | 1.1.1.86 | WP_025434472.1 | -
Phosphoglycerate mutase | 3-Phospho-D-glycerate <=> D-Glycerate 2-phosphate | cytosol | 5.4.2.12 | WP_025435588.1 or WP_025435853.1 | -
Succinyldiaminopimelate transaminase | L-Glutamate + N-Succinyl-2-L-amino-6-oxoheptanedioate => 2-Oxoglutarate + N-Succinyl-LL-2,6-diaminoheptanedioate | cytosol | 2.6.1.17 | - | -
Acetaldehyde:ferredoxin oxidoreductase | Acetaldehyde + H2O + Ferredoxin (oxidized form 4:2) => Acetate + 3 H+ + Ferredoxin (reduced form 4:2) | cytosol | - | WP_025436835.1 | -
Ferredoxin : nadp reductase | H+ + NADH + 2 NADP+ + Ferredoxin (reduced form 4:2) => NAD+ + 2 NADPH + Ferredoxin (oxidized form 4:2) | cytosol | - | WP_038601986.1 | -
Pyruvate synthase | CoA + Pyruvate + Ferredoxin (oxidized form 4:2) <=> Acetyl-CoA + CO2 + H+ + Ferredoxin (reduced form 4:2) | cytosol | - | WP_025434489.1 or (WP_025436744.1 and WP_025436745.1 and WP_025436746.1 and WP_025436747.1) | -
Sulfite reductase (ferredoxin dependent) | 8 H+ + Sulfite + 3 Ferredoxin (reduced form 4:2) => 3 H2O + Hydrogen sulfide + 3 Ferredoxin (oxidized form 4:2) | cytosol | - | - | -

Genes: WP_025436835.1, WP_025436871.1, WP_025436400.1, WP_038601986.1, WP_025434459.1, WP_025435995.1, WP_025434472.1, WP_025435588.1, WP_025435853.1, WP_025434489.1, WP_025436744.1, WP_025436745.1, WP_025436746.1, WP_025436747.1